# Taurine and hypotaurine metabolism - Sphingosinicella sp. BN140058
KEGG pathway sphs00430
Organism: Sphingosinicella sp. BN140058 (Prokaryotes > Bacteria > Alphaproteobacteria > Sphingosinicella)
Projected from a reference pathway through KEGG orthologs, so not all of it need apply to this organism.
Only part of this genome's gene assignments is listed here.
Class: Metabolism > Metabolism of other amino acids

[Reactions]
  L-Glutamate => 2-Oxoglutarate. L-Glutamate + NAD+ + H2O <=> 2-Oxoglutarate + Ammonia + NADH + H+ (R00243, EC 1.4.1.2). Catalysed by glutamate dehydrogenase: ETR14_13550.
  Taurine => 5-L-Glutamyl-taurine. (5-L-Glutamyl)-peptide + Taurine <=> Peptide + 5-L-Glutamyl-taurine (R01687, EC 2.3.2.2). Catalysed by gamma-glutamyltranspeptidase / glutathione hydrolase: ggt (ETR14_11035), ETR14_17495.
  L-Alanine <=> Pyruvate. L-Alanine + NAD+ + H2O <=> Pyruvate + Ammonia + NADH + H+ (R00396, EC 1.4.1.1). Catalysed by alanine dehydrogenase: ald (ETR14_23315).
